CTP biosynthesis via salvage pathway in Buttiauxella noackiae ATCC 51607

Class: Pyrimidine metabolism. Proteins placed by automatic annotation (unreviewed entries).

Sub-pathway: CTP from cytidine
Step 1 of 3: uridine/cytidine kinase (EC 2.7.1.48). Genes: udk (M979_2014, A0A1B7HPF2)
  cytidine + ATP = CMP + ADP + H(+) [RHEA:24674]
  uridine + ATP = UMP + ADP + H(+) [RHEA:16825]
